A KEGG organism pathway
Organism: Streptococcus alactolyticus (Prokaryotes > Bacteria > Bacilli > Streptococcus)
The steps and any description are KEGG's general ones. This genome's genes are matched to them by orthology.

Reaction sequence 1
Step 1: D-Glucose 1-phosphate => dTDP-glucose. dTTP + D-Glucose 1-phosphate <=> Diphosphate + dTDP-glucose (R02328, EC 2.7.7.24). Catalysed by glucose-1-phosphate thymidylyltransferase: rfbA (O6R09_03425).
Step 2: dTDP-glucose => dTDP-4-oxo-6-deoxy-D-glucose. dTDP-glucose <=> dTDP-4-oxo-6-deoxy-D-glucose + H2O (R06513, EC 4.2.1.46). Catalysed by dTDP-glucose 4,6-dehydratase: rfbB (O6R09_03435).
Step 3: dTDP-4-oxo-6-deoxy-D-glucose <=> dTDP-4-dehydro-beta-L-rhamnose (R06514, EC 5.1.3.13). Catalysed by dTDP-4-dehydrorhamnose 3,5-epimerase: O6R09_03430.
Step 4: dTDP-4-dehydro-beta-L-rhamnose => dTDP-L-rhamnose. dTDP-L-rhamnose + NADP+ <=> dTDP-4-dehydro-beta-L-rhamnose + NADPH + H+ (R02777, EC 1.1.1.133). Catalysed by dTDP-4-dehydrorhamnose reductase: rfbD (O6R09_05960).

Further reactions
- UDP-glucose => UDP-glucuronate. UDP-glucose + H2O + 2 NAD+ <=> UDP-glucuronate + 2 NADH + 2 H+ (R00286, EC 1.1.1.22). Catalysed by UDPglucose 6-dehydrogenase: O6R09_03820.
- D-Glucose 1-phosphate <=> UDP-glucose. UTP + D-Glucose 1-phosphate <=> Diphosphate + UDP-glucose (R00289, EC 2.7.7.9). Catalysed by UTP--glucose-1-phosphate uridylyltransferase: galU (O6R09_08585).
- N-Acetyl-alpha-D-glucosamine 1-phosphate => UDP-N-acetyl-alpha-D-glucosamine. UTP + N-Acetyl-alpha-D-glucosamine 1-phosphate <=> Diphosphate + UDP-N-acetyl-alpha-D-glucosamine (R00416, EC 2.7.7.23). Catalysed by bifunctional UDP-N-acetylglucosamine pyrophosphorylase / glucosamine-1-phosphate N-acetyltransferase: glmU (O6R09_06975).

Other genes on the map
- galE (O6R09_00935): UDP-glucose 4-epimerase GalE [K01784; EC 5.1.3.2]
- glf (O6R09_04180): UDP-galactopyranose mutase [K01854; EC 5.4.99.9]
- manA (O6R09_00815): mannose-6-phosphate isomerase, class I [K01809; EC 5.3.1.8]

Compounds on the reference map, across all species
UDP-glucose; UDP-N-acetyl-alpha-D-glucosamine; UDP-alpha-D-galactose; D-Fructose 6-phosphate; GDP-mannose; D-Glucose 1-phosphate; CMP-N-acetylneuraminate; UDP-glucuronate; UDP-N-acetyl-D-galactosamine; N-Acetylneuraminate; D-Mannose 6-phosphate; GDP-L-fucose; CDP-glucose; UDP-D-galacturonate; D-Mannose 1-phosphate; N-Acetyl-D-mannosamine; dTDP-4-dehydro-beta-L-rhamnose; dTDP-glucose; UDP-N-acetyl-D-mannosamine; CDP-4-dehydro-6-deoxy-D-glucose; GDP-4-dehydro-6-deoxy-D-mannose; CDP-abequose; UDP-L-iduronate; GDP-6-deoxy-D-talose; GDP-6-deoxy-D-mannose; dTDP-6-deoxy-beta-L-talose; dTDP-L-rhamnose; CDP-3,6-dideoxy-D-glucose; CDP-3,6-dideoxy-D-mannose; UDP-alpha-D-galactofuranose; dTDP-4-amino-4,6-dideoxy-D-glucose; CDP-4-dehydro-3,6-dideoxy-D-glucose; dTDP-4-amino-4,6-dideoxy-D-galactose; N-Acetyl-alpha-D-glucosamine 1-phosphate; UDP-N-acetyl-2-amino-2-deoxy-D-glucuronate; UDP-2-acetamido-4-dehydro-2,6-dideoxyglucose; UDP-2-acetamido-4-amino-2,4,6-trideoxy-alpha-D-glucose; dTDP-4-acetamido-4,6-dideoxy-D-glucose; UDP-N-acetyl-D-mannosaminouronate; dTDP-D-fucose; dTDP-4-oxo-6-deoxy-D-glucose; dTDP-3-oxo-6-deoxy-D-glucose; dTDP-3-amino-3,6-dideoxy-D-glucose; UDP-N-acetyl-D-galactosaminuronic acid; CDP-4-dehydro-3,6-dideoxy-D-glucose epimer; CDP-ascarylose; UDP-2,3-diacetamido-2,3-dideoxy-alpha-D-glucuronate; UDP-2,3-diacetamido-2,3-dideoxy-alpha-D-mannuronate; UDP-2-acetamido-2,6-dideoxy-beta-L-arabino-hexos-4-ulose; dTDP-3-amino-3,6-dideoxy-alpha-D-galactopyranose; dTDP-3-dehydro-6-deoxy-alpha-D-galactopyranose; UDP-4-amino-4,6-dideoxy-N-acetyl-beta-L-altrosamine; UDP-2,4-bis(acetamido)-2,4,6-trideoxy-beta-L-altropyranose; 2,4-Bis(acetamido)-2,4,6-trideoxy-beta-L-altropyranose; Pseudaminic acid; CMP-pseudaminic acid; dTDP-3-acetamido-3,6-dideoxy-alpha-D-galactopyranose; UDP-2-acetamido-3-amino-2,3-dideoxy-alpha-D-glucuronate; UDP-2-acetamido-2-deoxy-alpha-D-ribo-hex-3-uluronate; dTDP-4-acetamido-4,6-dideoxy-alpha-D-galactose; GDP-4-dehydro-3,6-dideoxy-alpha-D-mannose; GDP-beta-L-colitose; GDP-4-amino-4,6-dideoxy-alpha-D-mannose; GDP-4-acetamido-4,6-dideoxy-alpha-D-mannose; dTDP-alpha-D-fucofuranose; UDP-2-acetamido-2,6-dideoxy-beta-L-talose; UDP-2-acetamido-2,6-dideoxy-beta-L-lyxo-4-hexulose; UDP-N-acetyl-beta-L-fucosamine; UDP-2-acetamido-2-deoxy-alpha-D-galacturonamide; UDP-2,3-dideoxy-2-acetamido-3-acetamidino-alpha-D-mannuronic acid; UDP-2-acetamido-4-(D-alanylamino)-2,4,6-trideoxy-alpha-D-glucopyranose; UDP-2-acetamido-4-(D-alanylamino)-2,4,6-trideoxy-alpha-D-mannopyranose; 2-Acetamido-4-(D-alanylamino)-2,4,6-trideoxy-D-mannopyranose; 5-N-Acetyl-7-N-(D-alanyl)-legionaminic acid; CMP-5-N-acetyl-7-N-(D-alanyl)-legionaminic acid; UDP-2,4-diacetamido-2,4,6-trideoxy-beta-L-idose; UDP-2,4-diacetamido-2,4,6-trideoxy-beta-L-gulose; 2,4-Diacetamido-2,4,6-trideoxy-beta-L-gulose; 5,7-Diacetamido-3,5,7,9-tetradeoxy-L-glycero-D-galacto-non-2-ulosonic acid; CMP-5,7-diacetamido-3,5,7,9-tetradeoxy-L-glycero-D-galacto-non-2-ulosonic acid; dTDP-3-acetamido-3,6-dideoxy-alpha-D-glucose; UDP-2-acetamido-2,6-dideoxy-beta-L-mannose; UDP-2-acetamido-2,6-dideoxy-beta-L-glucose; UDP-2-acetamido-2,6-dideoxy-alpha-D-galactose; UDP-2-acetamido-2,6-dideoxy-alpha-D-glucose; UDP-2,6-dideoxy-2-acetamidino-beta-L-galactose; UDP-4-amino-4,6-dideoxy-N-acetyl-beta-L-idosamine; GDP-N-formyl-alpha-D-perosamine; UDP-2-acetamido-4-amino-2,4,6-trideoxy-D-galactose; UDP-2-acetamido-2-deoxy-L-altruronic acid

Name of this pathway: O-Antigen nucleotide sugar biosynthesis - Streptococcus alactolyticus
KEGG pathway sacy00541
Class: Metabolism > Glycan biosynthesis and metabolism

The O-antigen is a repetitive glycan polymer with a repeat unit of two to six sugar residues, and comprises the outermost and immunogenic domain of the lipopolysaccharide (map00540). Most of the sugar residues are derived from nucleotide sugars and the genes for their biosynthesis seem to be well conserved among Gram-negative bacterial species. They include UDP-sugars synthesized from Glc-1P via UDP-Glc or from GlcNAc-1P via UDP-GlcNAc, GDP-sugars synthesized from Fru-6P via GDP-Man, and dTDP-sugars and CDP-sugars synthesized from Glc-1P via dTDP-Glc and CDP-Glc, respectively. CMP-sugars are also synthesized from UDP-GlcNAc. The O-antigen nucleotide sugar biosynthesis genes often form gene clusters with glycosyltransferase genes and other processing genes such as for translocation and polymerization.

Modules complete in this genome
- dTDP-L-Rha biosynthesis, Glc-1P => dTDP-L-Rha (M00793)

Related pathways
- Amino sugar and nucleotide sugar metabolism
